# Autosomal Recessive Nonsyndromic Deafness 18

Organism: Mus musculus
Source: Rat Genome Database disease ontology annotations
Evidence codes: ISO sequence orthology

Genes annotated directly (2):
- Ush1c (USH1 protein network component harmonin): ISO from ClinVar PMID:10973247
- Ush1g (USH1 protein network component sans): ISO from ClinVar PMID:25741868

Further genes annotated to more specific terms (1):
Otog

Identifier: DOID:9005581
Synonyms: Deafness, Autosomal Recessive 18; DFNB18
Parent terms: is a autosomal recessive nonsyndromic deafness
Child terms with annotated genes: autosomal recessive nonsyndromic deafness 18A (2); autosomal recessive nonsyndromic deafness 18B (1)
